Organism: Prasinoderma coloniale
Source: MapMan bin assignment (PLAZA 5.0)

Glycinebetaine biosynthesis (1):
PRCOL_00001566

MapMan bin: Secondary metabolism > betaines
Identifier: 9.3
Parent bin: Secondary metabolism
Child terms with annotated genes: Secondary metabolism > betaines > glycinebetaine biosynthesis (1)
